Pathway: Naphthalene degradation - Rhodospirillum centenum
KEGG pathway rce00626
Organism: Rhodospirillum centenum (Prokaryotes > Bacteria > Alphaproteobacteria > Rhodospirillum)
The steps and any description are KEGG's general ones. This genome's genes are matched to them by orthology.
Class: Metabolism > Xenobiotics biodegradation and metabolism

Reactions
1-Hydroxymethylnaphthalene => 1-Naphthaldehyde. 1-Hydroxymethylnaphthalene + NAD+ <=> 1-Naphthaldehyde + NADH + H+ (R06917, EC 1.1.1.1). Catalysed by S-(hydroxymethyl)glutathione dehydrogenase / alcohol dehydrogenase: adhC (RC1_0269).
(2-Naphthyl)methanol => 2-Naphthaldehyde. (2-Naphthyl)methanol + NAD+ <=> 2-Naphthaldehyde + NADH + H+ (R06927, EC 1.1.1.1). Catalysed by S-(hydroxymethyl)glutathione dehydrogenase / alcohol dehydrogenase: adhC.
